Synthesis of dolichyl-phosphate

Organism: Caenorhabditis elegans
Source: Reactome R-CEL-446199; GO: dolichyl monophosphate biosynthetic process (GO:0043048)

Inferred computationally, by protein orthology, from the curated human pathway; names of forms and residue numbers follow that pathway's proteins.

PMID: 21384228

Part of: Synthesis of substrates in N-glycan biosythesis

Steps in order:

Step 1. DHRSX oxidizes polyprenol to polyprenal
Reaction: NAD [cytosol] + pPNOL [cytoplasmic side of endoplasmic reticulum membrane] → H+ [cytosol] + NADH [cytosol] + pNAL [cytoplasmic side of endoplasmic reticulum membrane]
Enzyme or catalyst: DHRSX (C27D8.4) [endoplasmic reticulum membrane], polyprenol dehydrogenase (NAD+) activity
Where:
  pPNOL = ditrans,polycis-polyprenol
  pNAL = di-trans,poly-cis-polyprenal
PMID: 38821050
Next: step 2

Step 2. SRD5A3 reduces polyprenal to dolichal
Reaction: H+ [cytosol] + NADPH [cytosol] + pNAL [cytoplasmic side of endoplasmic reticulum membrane] → NADP+ [cytosol] + DCHAL [cytoplasmic side of endoplasmic reticulum membrane]
Enzyme or catalyst: srdf-3 [endoplasmic reticulum membrane], polyprenal reductase activity (EC 1.3.1.94)
Where:
  DCHAL = di-trans,poly-cis-dolichal
PMID: 20700148, 38821050, 22240719, 20637498
Next: step 3

Step 3. DHRSX reduces dolichal to dolichol
Reaction: NADPH [cytosol] + H+ [cytosol] + DCHAL [cytoplasmic side of endoplasmic reticulum membrane] → NADP+ [cytosol] + DCHOL [cytoplasmic side of endoplasmic reticulum membrane]
Enzyme or catalyst: DHRSX (C27D8.4) [endoplasmic reticulum membrane], alcohol dehydrogenase (NADP+) activity (EC 1.1.1.2)
Where:
  DCHOL = dolichol
PMID: 38821050

Step 4. MVD decarboxylates MVA5PP to IPPP
Reaction: ATP + MVA5PP → IPPP + ADP + Pi
Compartment: cytosol
Enzyme or catalyst: MVD dimer, diphosphomevalonate decarboxylase activity (EC 4.1.1.33)
Where:
  MVA5PP = (R)-5-diphosphonatomevalonate(4-)
  IPPP = isopentenyl diphosphate(3-)
  MVD dimer = complex of 2 MVD (Y48B6A.13)
PMID: 8626466
Follows, from another pathway: Mevalonate-5-phosphate is further phosphorylated (in Lanosterol biosynthesis)
Next: step 5
Leads on, in another pathway, to: FDPS dimer transfers IPPP to DMAPP (in Lanosterol biosynthesis); FDPS dimer transfers IPPP to GPP (in Lanosterol biosynthesis); isopentenyl diphosphate => dimethylallyl diphosphate (in Lanosterol biosynthesis)

Step 5. DHDDS:NUS1 elongates E,E-FPP with (n)IPPP to form pPPP
Reaction: 20 IPPP [cytosol] + E,E-FPP [cytosol] → 20 PPi [cytosol] + pPPP [cytoplasmic side of endoplasmic reticulum membrane]
Enzyme or catalyst: DHDDS:NUS1 [endoplasmic reticulum membrane], transferase activity, transferring alkyl or aryl (other than methyl) groups (EC 2.5, 2.5.1)
Where:
  E,E-FPP = 2-trans,6-trans-farnesyl diphosphate(3-)
  pPPP = ditrans,polycis-polyprenyl diphosphate(3-)
  DHDDS:NUS1 = complex of DHDDS (T01G1.4), NUS1 (F37B12.3)
PMID: 14652022, 21572394, 7374371, 21295283

Participating genes (5): C27D8.4, F37B12.3, T01G1.4, Y48B6A.13, srdf-3